Organism: Oryza rufipogon
Source: OrufipogonCyc enzyme list, placed on PMN pathways by enzyme name (computationally predicted pathway/genome database)

Reactions in order:
1. acetyl-CoA + H2O + oxaloacetate => citrate + coenzyme A + H+ (EC 2.3.3.3, 2.3.3.16, 2.3.3.1)
   enzyme: citrate synthase, encoded by ORUFI02G09840, ORUFI11G17160, ORUFI02G07240
   follows step 6
2. citrate <=> cis-aconitate + H2O (EC 4.2.1.3)
   enzyme: aconitase, encoded by ORUFI10G01390, ORUFI06G12600, ORUFI03G02640, ORUFI08G05870
3. cis-aconitate + H2O <=> D-threo-isocitrate (EC 4.2.1.3)
   enzyme: aconitase, encoded by ORUFI10G01390, ORUFI06G12600, ORUFI03G02640, ORUFI08G05870
4. D-threo-isocitrate => glyoxylate + succinate (EC 4.1.3.1)
   enzyme: isocitrate lyase, encoded by ORUFI07G17490
5. acetyl-CoA + H2O + glyoxylate => H+ + (S)-malate + coenzyme A (EC 2.3.3.9)
   enzyme: malate synthase A, encoded by ORUFI04G18150
6. (S)-malate + NAD+ <=> oxaloacetate + NADH + H+ (EC 1.1.1.37)
   enzyme: malate dehydrogenase, encoded by ORUFI10G14050, ORUFI02G28460, ORUFI01G06230, ORUFI11G14630, ORUFI04G22520, ORUFI07G15540, ORUFI12G22060, ORUFI01G32430, ORUFI01G27600, ORUFI01G33630, ORUFI05G06110, ORUFI07G24280, ORUFI01G39320, ORUFI05G28580, ORUFI08G17670, ORUFI03G37250, ORUFI08G26240

Genes (26): ORUFI02G09840, ORUFI11G17160, ORUFI02G07240, ORUFI10G01390, ORUFI06G12600, ORUFI03G02640, ORUFI08G05870, ORUFI07G17490, ORUFI04G18150, ORUFI10G14050, ORUFI02G28460, ORUFI01G06230, ORUFI11G14630, ORUFI04G22520, ORUFI07G15540, ORUFI12G22060, ORUFI01G32430, ORUFI01G27600, ORUFI01G33630, ORUFI05G06110, ORUFI07G24280, ORUFI01G39320, ORUFI05G28580, ORUFI08G17670, ORUFI03G37250, ORUFI08G26240

This is the pathway glyoxylate cycle

Identifier: GLYOXYLATE-BYPASS
Synonyms: glyoxylate bypass; glyoxylate shunt
Pathway class: Generation of Precursor Metabolites and Energy
Part of: superpathway of glyoxylate cycle and fatty acid degradation
Linked pathways: acetyl-CoA -> pyruvate decarboxylation to acetyl CoA; succinate -> Biosynthesis
Evidence in the reference record: experimental

Summary (from the reference record of this pathway):
General Information: The glyoxylate cycle is involved primarily in the conversion of lipids into carbohydrates, which occurs in germinating oil seeds (for an overview, see superpathway of glyoxylate cycle and fatty acid degradation). This pathway is essentially a modified version of the TCA cycle (see TCA cycle II (plants and fungi)) that bypasses those steps in the cycle that lead to a loss of CO2. This pathway uses a two-step bypass (compared to the TCA cycle), which converts D-isocitrate to form succinate and (S)-malate via the formation of glyoxylate. The two enzymes responsible for this bypass are isocitrate lyase (EC 4.1.3.1) and malate synthase (EC 2.3.3.9).
